A KEGG organism pathway
Organism: Saccharolobus solfataricus P2 (Prokaryotes > Archaea > Thermoproteota > Saccharolobus)
Projected from a reference pathway through KEGG orthologs, so not all of it need apply to this organism.

Interactions and regulation (reference wiring, genes placed by orthology):
- Key: -> activation, -| inhibition, => induced expression, =| repressed expression, --- binding, -+- dissociation, ..> indirect effect, -/- lost interaction, ... state change.
- SSO0377 [MMAB]/SSO0588 [MMAB] -> Cob(II)alamin (binding/association)
- Cobamide coenzyme --- SSO2265 [MMAA]

Genes:
- SSO0377: Conserved hypothetical protein [K00798; EC 2.5.1.17]
- SSO0588: Conserved hypothetical protein [K00798; EC 2.5.1.17]
- SSO2265: Conserved hypothetical protein [K07588; EC 3.6.5.-]

Name of this pathway: Cobalamin transport and metabolism - Saccharolobus solfataricus P2
KEGG pathway sso04980
Class: Organismal Systems > Digestive system
